Organism: Intestinibaculum porci. Proteins placed by automatic annotation (unreviewed entries).

Member: fructose-bisphosphatase (EC 3.1.3.11). Genes: fbp (SG0102_19430, A0A3G9JVG1)
  beta-D-fructose 1,6-bisphosphate + H2O = beta-D-fructose 6-phosphate + phosphate [RHEA:11064]
Member: glucose-6-phosphate isomerase (EC 5.3.1.9). Genes: pgi (SG0102_20510, A0A3G9J7F0)
  alpha-D-glucose 6-phosphate = beta-D-fructose 6-phosphate [RHEA:11816]
Member: triose-phosphate isomerase (EC 5.3.1.1). Genes: tpi (SG0102_06590, A0A3G9JBJ1)
  D-glyceraldehyde 3-phosphate = dihydroxyacetone phosphate [RHEA:18585]
Member: phosphoenolpyruvate carboxykinase (ATP) (EC 4.1.1.49). Genes: pckA (SG0102_04960, A0A3G9J4P7)
  oxaloacetate + ATP = phosphoenolpyruvate + ADP + CO2 [RHEA:18617]

Pathway: gluconeogenesis (carbohydrate biosynthesis) in Intestinibaculum porci.
